One subsystem of 61621 (GEMsforTrophicLevels), a genome-scale metabolic model of Rhinopithecus bieti: 84 reactions and 111 genes.

reaction | equation | compartment | EC | gene rule | PMID
NADP-Retinol Dehydrogenase | NADP+ + retinol -> H+ + NADPH + retinal | endoplasmic reticulum | 1.1.1.300 | RDH10 or RDH12 or DHRS3 or DHRS9 or RDH11 | -
Retinal:NAD+ Oxidoreductase | H2O + NAD+ + retinal -> 2 H+ + NADH + retinoate | endoplasmic reticulum | 1.2.1.36 | ALDH1A2 or ALDH1A1 | -
HMR_6658 | H+ + NADPH + O2 + retinoate -> 18-hydroxy-all-trans-retinoate + H2O + NADP+ | endoplasmic reticulum | 1.14.14.1 | CYP1B1 or CYP4X1 or CYP2B6 or CYP3A43 or CYP2E1 or LOC108536170 or CYP2C9 or CYP1A2 or CYP2J2 or CYP2U1 or CYP4F12 or CYP4B1 or CYP2S1 or ENSRBIG00000037196 or ENSRBIG00000037822 or CYP2C8 or LOC108540271 or CYP3A7 or CYP2D6 or LOC108543556 or CYP1A1 or CYP2A26P or CYP19A1 | 12091498, 10823918
HMR_6660 | 9-cis-retinoate <-> retinoate | endoplasmic reticulum | - | - | 9647871
HMR_6662 | 13-cis-retinoate <-> retinoate | endoplasmic reticulum | - | - | 9647871
HMR_6674 | 13-cis-retinal + H2O + NAD+ <-> 2 H+ + NADH + retinoate | endoplasmic reticulum | 1.2.1.36 | ALDH1A2 or ALDH1A1 | 10559215
HMR_6701 | H+ + NADPH + O2 + retinoate -> 4-hydroxy-all-trans-retinoate + H2O + NADP+ | endoplasmic reticulum | 1.14.-.- | CYP26A1 | -
HMR_6703 | 4-hydroxy-all-trans-retinoate + H+ + NADPH + O2 -> 4-oxo-all-trans-retinoate + 2 H2O + NADP+ | endoplasmic reticulum | 1.14.-.- | CYP26B1 | -
HMR_6705 | 4-hydroxy-all-trans-retinoate + UDP-glucuronate -> H+ + rac-4-hydroxy-4-O-(beta-D-glucuronide)-all-trans-retinoate + UDP | endoplasmic reticulum | 2.4.1.17 | LOC108536929 or LOC108536928 or LOC108535055 or LOC108514801 or LOC108520127 or LOC108536930 or LOC108514800 or UGT3A2 or LOC108536925 or LOC108540985 | -
HMR_6649 | H+ + NADPH + O2 + retinal -> 4-OH-retinal + H2O + NADP+ | endoplasmic reticulum | 1.14.14.1 | CYP1A2 | 9647871
HMR_6650 | retinal -> 9-cis-retinal | endoplasmic reticulum | - | RBP1 or RBP2 | 9647871
HMR_6652 | 9-cis-retinal + H2O + NAD+ <-> 9-cis-retinoate + 2 H+ + NADH | endoplasmic reticulum | 1.2.1.36 | ALDH1A2 or ALDH1A1 | 11007799, 11279029, 10559215
HMR_6665 | 9-cis-retinoate + NADPH + O2 -> 4-oxo-9-cis-retinoate + H+ + H2O + NADP+ | endoplasmic reticulum | 1.14.-.- | CYP26B1 | 12091498, 10823918
HMR_6669 | 4-oxo-9-cis-retinoate + UDP-glucuronate -> 4-oxo-9-cis-retinoyl-beta-glucuronide + UDP | endoplasmic reticulum | 2.4.1.17 | LOC108536929 or LOC108536928 or LOC108535055 or LOC108514801 or LOC108520127 or LOC108536930 or LOC108514800 or UGT3A2 or LOC108536925 or LOC108540985 | 8295481
HMR_6667 | 9-cis-retinoate + UDP-glucuronate -> 9-cis-retinoyl-beta-D-glucuronide + UDP | endoplasmic reticulum | 2.4.1.17 | LOC108536929 or LOC108536928 or LOC108535055 or LOC108514801 or LOC108520127 or LOC108536930 or LOC108514800 or UGT3A2 or LOC108536925 or LOC108540985 | 8295481
HMR_6654 | 9-cis-retinal + H+ + NADPH + O2 -> 4-OH-9-cis-retinal + H2O + NADP+ | endoplasmic reticulum | 1.14.14.1 | CYP1A2 | 9647871
HMR_6656 | 4-OH-9-cis-retinal + H+ + NADPH + O2 -> 4-oxo-9-cis-retinal + 2 H2O + NADP+ | endoplasmic reticulum | 1.14.14.1 | CYP1A2 | -
HMR_6673 | 13-cis-retinal <-> retinal | endoplasmic reticulum | - | - | 9647871
Alcohol Dehydrogenase | NAD+ + retinol -> H+ + NADH + retinal | endoplasmic reticulum | 1.1.1.1, 1.1.1.105 | ADH6 or LOC108538388 or HSD17B6 or ENSRBIG00000035994 or RDH5 or ADHFE1 or ADH4 or ADH5 | -
HMR_6642 | H+ + NADPH + O2 + retinol -> 4-hydroxyvitamin A1 + H2O + NADP+ | endoplasmic reticulum | 1.14.-.- | CYP26B1 | 9581846
HMR_6644 | 9-cis-retinal + H+ + NADH <-> 9-cis-retinol + NAD+ | cytosol | 1.1.1.105 | LOC108532369 or RLBP1 or RBP3 or LOC108518740 or ENSRBIG00000033038 or LOC108538388 or LOC108515803 or HSD17B6 or RDH5 or ENSRBIG00000042623 | -
HMR_6653 | 9-cis-retinal + H+ + NADPH + O2 -> 4-OH-9-cis-retinal + H2O + NADP+ | cytosol | 1.14.14.1 | CYP1A2 | 9647871
HMR_6655 | 4-OH-9-cis-retinal + H+ + NADPH + O2 -> 4-oxo-9-cis-retinal + 2 H2O + NADP+ | cytosol | 1.14.14.1 | CYP1A2 | -
HMR_6663 | 9,13-cis-retinoate <-> 9-cis-retinoate | cytosol | 5.-.-.- | - | 9380738
HMR_6659 | 9-cis-retinoate <-> retinoate | cytosol | - | - | 9647871
HMR_6657 | H+ + NADPH + O2 + retinoate -> 18-hydroxy-all-trans-retinoate + H2O + NADP+ | cytosol | 1.14.14.1 | CYP1B1 or CYP4X1 or CYP2B6 or CYP3A43 or CYP2E1 or LOC108536170 or CYP2C9 or CYP1A2 or CYP2J2 or CYP2U1 or CYP4F12 or CYP4B1 or CYP2S1 or ENSRBIG00000037196 or ENSRBIG00000037822 or CYP2C8 or LOC108540271 or CYP3A7 or CYP2D6 or LOC108543556 or CYP1A1 or CYP2A26P or CYP19A1 | 12091498, 10823918
HMR_6661 | 13-cis-retinoate <-> retinoate | cytosol | - | LOC108528021 | 9647871
HMR_6700 | H+ + NADPH + O2 + retinoate -> 4-hydroxy-all-trans-retinoate + H2O + NADP+ | cytosol | 1.14.-.- | CYP26A1 | -
HMR_6702 | 4-hydroxy-all-trans-retinoate + H+ + NADPH + O2 -> 4-oxo-all-trans-retinoate + 2 H2O + NADP+ | cytosol | 1.14.-.- | CYP26B1 | -
HMR_6704 | 4-hydroxy-all-trans-retinoate + UDP-glucuronate -> H+ + rac-4-hydroxy-4-O-(beta-D-glucuronide)-all-trans-retinoate + UDP | cytosol | 2.4.1.17 | LOC108536929 or LOC108536928 or LOC108535055 or LOC108514801 or LOC108520127 or LOC108536930 or LOC108514800 or UGT3A2 or LOC108536925 or LOC108540985 | -
HMR_8698 | 2 H+ + NADPH + retinoate <-> H2O + NADP+ + retinal | cytosol | - | - | -
HMR_6646 | H2O + NAD+ + retinal -> 2 H+ + NADH + retinoate | cytosol | 1.2.1.36 | ALDH1A2 or ALDH1A1 | -
HMR_8700 | H+ + NADPH + O2 + retinoate -> 4-hydroxyretinoic acid + H2O + NADP+ | cytosol | - | CYP2C9 or CYP2J2 or CYP2C8 | -
HMR_8703 | O2 + 2 retinoate -> 2 4-oxo-13-cis-retinoate | cytosol | - | - | -
HMR_8704 | 13-cis-oxo-retinoate <-> 4-oxo-13-cis-retinoate | cytosol | - | - | -
HMR_8712 | ATP + CoA + retinoate -> AMP + PPi + retinoyl-CoA | cytosol | - | - | -
HMR_6648 | H+ + NADPH + O2 + retinal -> 4-OH-retinal + H2O + NADP+ | cytosol | 1.14.14.1 | CYP1A2 | 9647871
HMR_6651 | retinal -> 11-cis-retinal | cytosol | - | RBP1 or RBP2 | -
HMR_6638 | 11-cis-retinal + H+ + NADH <-> 11-cis-retinol + NAD+ | cytosol | 1.1.1.105 | LOC108532369 or RLBP1 or RBP3 or LOC108518740 or ENSRBIG00000033038 or LOC108538388 or LOC108515803 or HSD17B6 or RDH5 or ENSRBIG00000042623 | -
HMR_6639 | 11-cis-retinol + PC-LD pool -> 1-lysolecithin pool + retinyl-ester | cytosol | 2.3.1.135, 2.3.1.75 | DGAT1 or LRAT or AWAT1 or DGAT2 or RBP1 or RBP2 or AWAT2 | -
HMR_6636 | H2O + retinyl-ester -> H+ + retinol + fatty acid pool | cytosol | 3.1.1.1, 3.1.1.3 | DAGLB or CEL or PNLIPRP3 or PNPLA2 or LIPE or LOC108522821 or CES2 or LOC108523967 or LIPG or PNLIPRP1 or PNPLA3 or RBP4 or DAGLA or LOC108529145 or LOC108529144 or ENSRBIG00000037754 or LIPF or AADAC or LIPC | -
HMR_6630 | NADP+ + retinol -> H+ + NADPH + retinal | cytosol | 1.1.1.300 | RDH10 or RDH12 or DHRS3 or DHRS9 or RDH11 | -
HMR 6672 | 13-cis-retinal <-> retinal | cytosol | - | - | 9647871
HMR_6690 | APE + H+ + H2O <-> PE-LD pool + retinal | cytosol | - | - | -
HMR_6691 | A2PE-H2 + H2O <-> APE + H+ + retinal | cytosol | - | - | -
HMR_8702 | 9-cis-retinal <-> retinal | cytosol | - | - | -
HMR_6631 | NAD+ + retinol -> H+ + NADH + retinal | cytosol | 1.1.1.1, 1.1.1.105 | ADH6 or LOC108538388 or HSD17B6 or ENSRBIG00000035994 or RDH5 or ADHFE1 or ADH4 or ADH5 | -
HMR_6634 | NADPH + O2 + retinol -> 4-oxoretinol + H+ + H2O + NADP+ | cytosol | 1.14.-.- | CYP26A1 | -
HMR_6635 | PC-LD pool + retinol -> 1-lysolecithin pool + retinyl-ester | cytosol | 2.3.1.135, 2.3.1.75 | DGAT1 or LRAT or AWAT1 or DGAT2 or RBP1 or RBP2 or AWAT2 | -
HMR_6637 | H2O + retinyl-ester -> 11-cis-retinol + H+ + fatty acid pool | cytosol | 3.1.1.64 | RPE65 | -
HMR_6671 | 11-cis-retinol + palmitoyl-CoA <-> 11-cis-retinyl-palmitate + CoA | cytosol | 2.3.1.75, 2.3.1.76, 2.3.1.135 | DGAT1 or LRAT or AWAT1 or DGAT2 or AWAT2 | -
HMR_8709 | 11-cis-retinal + H+ + NADPH <-> 11-cis-retinol + NADP+ | cytosol | 1.1.1.105 | LOC108532369 or RLBP1 or RBP3 or LOC108518740 or ENSRBIG00000033038 or LOC108538388 or LOC108515803 or HSD17B6 or RDH5 or ENSRBIG00000042623 | -
HMR_8711 | 11-cis-retinol <-> retinol | cytosol | - | - | -
HMR_6640 | retinol -> anhydroretinol + H2O | cytosol | 4.2.1.- | LOC108543612 or SCARF2 | 9581846
HMR_6641 | H+ + NADPH + O2 + retinol -> 4-hydroxyvitamin A1 + H2O + NADP+ | cytosol | 1.14.-.- | CYP26B1 | 9581846
HMR_6643 | retinol -> 9-cis-retinol | cytosol | - | RBP1 or RBP2 | -
HMR_6645 | retinol -> 13-cis-retinol | cytosol | - | RBP1 or RBP2 | -
HMR_8710 | 13-cis-retinal + H+ + NADH <-> 13-cis-retinol + NAD+ | cytosol | 1.1.1.315 | RDH5 | -
HMR_6664 | 9-cis-retinoate + NADPH + O2 -> 4-oxo-9-cis-retinoate + H+ + H2O + NADP+ | cytosol | 1.14.-.- | CYP26B1 | 12091498, 10823918
HMR_6668 | 4-oxo-9-cis-retinoate + UDP-glucuronate <-> 4-oxo-9-cis-retinoyl-beta-glucuronide + UDP | cytosol | 2.4.1.17 | LOC108536929 or LOC108536928 or LOC108535055 or LOC108514801 or LOC108520127 or LOC108536930 or LOC108514800 or UGT3A2 or LOC108536925 or LOC108540985 | 8295481
HMR_6670 | 4-oxo-9-cis-retinoate + H+ + NADPH <-> 9-cis-4-oxo-13,14-dihydro-retinoate + NADP+ | cytosol | 1.1.1.- | HSD11B1L or RDH10 or BDH2 or MDH1B or HSD17B8 or CTBP1 or AKR1C4 or CBR4 or RDH12 or RDH14 or SDR9C7 or DHRS2 or RDH13 or HSD11B2 or LOC108532992 or LOC108538388 or ENSRBIG00000035197 or WWOX or HSD3B7 or HSD17B14 or HTATIP2 or AKR1B10 or SDR42E1 or HSD17B11 or LOC108523946 or SDR42E2 or ADH5 | 12117568
HMR_6666 | 9-cis-retinoate + UDP-glucuronate -> 9-cis-retinoyl-beta-D-glucuronide + UDP | cytosol | 2.4.1.17 | LOC108536929 or LOC108536928 or LOC108535055 or LOC108514801 or LOC108520127 or LOC108536930 or LOC108514800 or UGT3A2 or LOC108536925 or LOC108540985 | 8295481
HMR_6675 | 13-cis-retinal + H2O + NAD+ <-> 13-cis-retinoate + 2 H+ + NADH | cytosol | 1.2.1.36 | ALDH1A2 or ALDH1A1 | 10559215, 11007799
HMR_6679 | 13-cis-retinoate + UDP-glucuronate -> 13-cis-retinoyl-glucuronide + UDP | cytosol | 2.4.1.17 | LOC108536929 or LOC108536928 or LOC108535055 or LOC108514801 or LOC108520127 or LOC108536930 or LOC108514800 or UGT3A2 or LOC108536925 or LOC108540985 | 10702251
HMR_6681 | 13-cis-retinoate + H+ + NADPH + O2 -> 4-oxo-13-cis-retinoate + H2O + NADP+ | cytosol | 1.14.-.- | CYP26B1 | 12091498, 10823918
HMR_6683 | 13-cis-retinoate + H+ + NADPH + O2 -> 5,6-epoxy-13-cis-retinoate + H2O + NADP+ | cytosol | 1.14.-.- | CYP26B1 | 11221542
HMR_6685 | 5,6-epoxy-13-cis-retinoate + UDP-glucuronate -> rac-5,6-epoxy-retinoyl-beta-D-glucuronide + UDP | cytosol | 2.4.1.17 | LOC108536929 or LOC108536928 or LOC108535055 or LOC108514801 or LOC108520127 or LOC108536930 or LOC108514800 or UGT3A2 or LOC108536925 or LOC108540985 | 10702251
HMR_6687 | 13-cis-retinoate + H+ + NADPH + O2 -> 5,8-epoxy-13-cis-retinoate + H2O + NADP+ | cytosol | 1.14.-.- | CYP26B1 | 11221542
HMR_8699 | 13-cis-retinal + H2O + NADP+ <-> 13-cis-retinoate + 2 H+ + NADPH | cytosol | - | - | -
HMR_8706 | 2 13-cis-retinoate + O2 -> 2 13-cis-oxo-retinoate | cytosol | - | - | -
HMR_6676 | 13-cis-retinal + H2O + NAD+ <-> 13-cis-retinoate + 2 H+ + NADH | endoplasmic reticulum | 1.2.1.36 | ALDH1A2 or ALDH1A1 | 10559215, 11007799
HMR_6680 | 13-cis-retinoate + UDP-glucuronate -> 13-cis-retinoyl-beta-D-glucuronide + UDP | endoplasmic reticulum | 2.4.1.17 | LOC108536929 or LOC108536928 or LOC108535055 or LOC108514801 or LOC108520127 or LOC108536930 or LOC108514800 or UGT3A2 or LOC108536925 or LOC108540985 | 10702251
HMR_6682 | 13-cis-retinoate + H+ + NADPH + O2 -> 4-oxo-13-cis-retinoate + H2O + NADP+ | endoplasmic reticulum | 1.14.-.- | CYP26B1 | 12091498, 10823918
HMR_6684 | 13-cis-retinoate + H+ + NADPH + O2 -> 5,6-epoxy-13-cis-retinoate + H2O + NADP+ | endoplasmic reticulum | 1.14.-.- | CYP26B1 | 11221542
HMR_6686 | 5,6-epoxy-13-cis-retinoate + UDP-glucuronate -> rac-5,6-epoxy-retinoyl-beta-D-glucuronide + UDP | endoplasmic reticulum | 2.4.1.17 | LOC108536929 or LOC108536928 or LOC108535055 or LOC108514801 or LOC108520127 or LOC108536930 or LOC108514800 or UGT3A2 or LOC108536925 or LOC108540985 | 10702251
HMR_6677 | 13-cis-retinal + H+ + NADPH + O2 -> 4-OH-13-cis-retinal + H2O + NADP+ | cytosol | 1.14.-.- | CYP26A1 | 9647871
HMR_6678 | 13-cis-retinal + H+ + NADPH + O2 -> 4-OH-13-cis-retinal + H2O + NADP+ | endoplasmic reticulum | 1.14.-.- | CYP26A1 | 9647871
HMR_6692 | A2PE-H2 + FAD <-> A2PE + FADH2 | cytosol | - | - | -
HMR_6693 | A2PE + H2O <-> H+ + N-retinylidene-N-retinylethanolamine + phosphatidate-LD-PE pool | cytosol | - | - | -
HMR_6694 | N-retinylidene-N-retinylethanolamine <-> iso-A2E(13-cis) | cytosol | - | - | 10852960, 11756445
HMR_6695 | N-retinylidene-N-retinylethanolamine <-> iso-A2E(11-cis) | cytosol | - | - | 11756445, 10852960
HMR_6697 | N-retinylidene-N-retinylethanolamine <-> iso-A2E(9-cis) | cytosol | - | - | 10852960, 11756445
HMR_6699 | N-retinylidene-N-retinylethanolamine <-> iso-A2E(9,13-di-cis) | cytosol | - | - | 11756445, 10852960
HMR_8697 | beta-carotene + O2 -> 2 retinal | cytosol | 3.1.6.14 | BCO1 | -

Genes: RDH10, RDH12, DHRS3, DHRS9, RDH11, ADH6, LOC108538388, HSD17B6, ENSRBIG00000035994, RDH5, ADHFE1, ADH4, ADH5, CYP26A1, DGAT1, LRAT, AWAT1, DGAT2, RBP1, RBP2, AWAT2, DAGLB, CEL, PNLIPRP3, PNPLA2, LIPE, LOC108522821, CES2, LOC108523967, LIPG, PNLIPRP1, PNPLA3, RBP4, DAGLA, LOC108529145, LOC108529144, ENSRBIG00000037754, LIPF, AADAC, LIPC, RPE65, LOC108532369, RLBP1, RBP3, LOC108518740, ENSRBIG00000033038, LOC108515803, ENSRBIG00000042623, LOC108543612, SCARF2, CYP26B1, ALDH1A2, ALDH1A1, CYP1A2, CYP1B1, CYP4X1, CYP2B6, CYP3A43, CYP2E1, LOC108536170, CYP2C9, CYP2J2, CYP2U1, CYP4F12, CYP4B1, CYP2S1, ENSRBIG00000037196, ENSRBIG00000037822, CYP2C8, LOC108540271, CYP3A7, CYP2D6, LOC108543556, CYP1A1, CYP2A26P, CYP19A1, LOC108528021, LOC108536929, LOC108536928, LOC108535055, LOC108514801, LOC108520127, LOC108536930, LOC108514800, UGT3A2, LOC108536925, LOC108540985, HSD11B1L, BDH2, MDH1B, HSD17B8, CTBP1, AKR1C4, CBR4, RDH14, SDR9C7, DHRS2, RDH13, HSD11B2, LOC108532992, ENSRBIG00000035197, WWOX, HSD3B7, HSD17B14, HTATIP2, AKR1B10, SDR42E1, HSD17B11, LOC108523946, SDR42E2, BCO1

Subsystem: Retinol metabolism